Protein ubiquitination in Phytophthora infestans

Class: Protein modification. Proteins placed by automatic annotation (unreviewed entries).

Other members. Genes: GN244_ATG13839 (A0A833RVH5), GN244_ATG15729 (A0A833S4B3), GN244_ATG17190 (A0A833SK59), GN244_ATG10925 (A0A833SRH8), GN244_ATG10184 (A0A833STB2), GN244_ATG05673 (A0A833SX98), GN244_ATG07578 (A0A833SZA6), GN244_ATG05009 (A0A833SZB8), GN244_ATG11612 (A0A833SZU4), GN244_ATG07274 (A0A833T0N5), GN244_ATG00356 (A0A833T457), GN244_ATG08669 (A0A833TDQ9), GN244_ATG01683 (A0A833TL65), GN244_ATG17962 (A0A833VVB1), GN244_ATG19718 (A0A833W4T6), GN244_ATG15115 (A0A833W8Q2), GN244_ATG11737 (A0A833WIB0), GN244_ATG03909 (A0A833WK06), GN244_ATG02306 (A0A833WLL0), GN244_ATG04301 (A0A833WZE6)
